MapMan bin: Vesicle trafficking > post-Golgi trafficking > coat protein recruiting > ARF-GTPase guanyl-nucleotide exchange > ARF-GEF factor (GBF)
Species: Helianthus annuus
Database: MapMan bin assignment (PLAZA 5.0)
Identifier: 22.3.2.2.1
Parent bin: Vesicle trafficking > post-Golgi trafficking > coat protein recruiting > ARF-GTPase guanyl-nucleotide exchange

Genes assigned to this bin (6):
- HanXRQChr06g0181951
- HanXRQChr07g0199661
- HanXRQChr09g0245771
- HanXRQChr12g0355451
- HanXRQChr15g0473151
- HanXRQChr17g0545941
